Phosphatidylethanolamine biosynthesis in Aneurinibacillus aneurinilyticus ATCC 12856

Class: Phospholipid metabolism. Proteins placed by automatic annotation (unreviewed entries).

Sub-pathway: phosphatidylethanolamine from CDP-diacylglycerol
Step 2 of 2: phosphatidylserine decarboxylase (EC 4.1.1.65). Genes: psd (HMPREF0083_04784, U1Y8G8)
  a 1,2-diacyl-sn-glycero-3-phospho-L-serine + H(+) = a 1,2-diacyl-sn-glycero-3-phosphoethanolamine + CO2 [RHEA:20828]
